Pathway: Pyrimidine metabolism - Aciduricibacillus chroicocephali
KEGG pathway achp00240
Organism: Aciduricibacillus chroicocephali (Prokaryotes > Bacteria > Bacilli > Aciduricibacillus)
Projected from a reference pathway through KEGG orthologs, so not all of it need apply to this organism.
Only part of this genome's gene assignments is listed here.
Class: Metabolism > Nucleotide metabolism

## Pyrimidine ribonucleotide biosynthesis, UMP => UDP/UTP,CDP/CTP (module M00052, complete in this genome)
1. UMP <=> UDP. ATP + UMP <=> ADP + UDP (R00158, EC 2.7.4.22). Catalysed by uridylate kinase: pyrH (QR721_06180).
2. UDP <=> UTP. ATP + UDP <=> ADP + UTP (R00156, EC 2.7.4.6). Catalysed by nucleoside-diphosphate kinase: ndk (QR721_07175).
3. UTP => CTP. ATP + UTP + Ammonia <=> ADP + Orthophosphate + CTP (R00571, EC 6.3.4.2). Catalysed by CTP synthase: QR721_11395. Alternatively: ATP + UTP + L-Glutamine + H2O <=> ADP + Orthophosphate + CTP + L-Glutamate (R00573, EC 6.3.4.2). Catalysed by CTP synthase: QR721_11395.
4. CTP <=> CDP. ATP + CDP <=> ADP + CTP (R00570, EC 2.7.4.6). Catalysed by nucleoside-diphosphate kinase: ndk.

## Deoxyribonucleotide biosynthesis, ADP/GDP/CDP/UDP => dATP/dGTP/dCTP/dUTP (module M00053, complete in this genome)
1. ADP => dADP. dADP + Thioredoxin disulfide + H2O <=> Thioredoxin + ADP (R02017, EC 1.17.4.1). Catalysed by ribonucleoside-diphosphate reductase alpha chain: QR721_11940; ribonucleoside-diphosphate reductase beta chain: QR721_11930.
2. dADP => dATP. ATP + dADP <=> ADP + dATP (R01137, EC 2.7.4.6). Catalysed by nucleoside-diphosphate kinase: ndk.
3. New starting compound: GDP => dGDP. dGDP + Thioredoxin disulfide + H2O <=> GDP + Thioredoxin (R02019, EC 1.17.4.1). Catalysed by ribonucleoside-diphosphate reductase alpha chain: QR721_11940; ribonucleoside-diphosphate reductase beta chain: QR721_11930.
4. dGDP => dGTP. ATP + dGDP <=> ADP + dGTP (R01857, EC 2.7.4.6). Catalysed by nucleoside-diphosphate kinase: ndk.
5. New starting compound: CDP => dCDP. dCDP + Thioredoxin disulfide + H2O <=> Thioredoxin + CDP (R02024, EC 1.17.4.1). Catalysed by ribonucleoside-diphosphate reductase alpha chain: QR721_11940; ribonucleoside-diphosphate reductase beta chain: QR721_11930.
6. dCDP <=> dCTP. ATP + dCDP <=> ADP + dCTP (R02326, EC 2.7.4.6). Catalysed by nucleoside-diphosphate kinase: ndk.
7. New starting compound: UDP => dUDP. dUDP + Thioredoxin disulfide + H2O <=> Thioredoxin + UDP (R02018, EC 1.17.4.1). Catalysed by ribonucleoside-diphosphate reductase alpha chain: QR721_11940; ribonucleoside-diphosphate reductase beta chain: QR721_11930.
8. dUDP <=> dUTP. ATP + dUDP <=> ADP + dUTP (R02331, EC 2.7.4.6). Catalysed by nucleoside-diphosphate kinase: ndk.

## De novo pyrimidine biosynthesis, glutamine (+ PRPP) => UMP (module M00051, partly present)
1. L-Glutamine => Carbamoyl phosphate. Reaction R00575.
2. Carbamoyl phosphate => N-Carbamoyl-L-aspartate. Carbamoyl phosphate + L-Aspartate <=> Orthophosphate + N-Carbamoyl-L-aspartate (R01397, EC 2.1.3.2). Catalysed by aspartate carbamoyltransferase catalytic subunit: QR721_05710.
3. N-Carbamoyl-L-aspartate <=> (S)-Dihydroorotate. (S)-Dihydroorotate + H2O <=> N-Carbamoyl-L-aspartate (R01993, EC 3.5.2.3). Catalysed by dihydroorotase: QR721_05715.
4. (S)-Dihydroorotate <=> Orotate. (S)-Dihydroorotate + NAD+ <=> Orotate + H+ + NADH (R01869, EC 1.3.1.14). Catalysed by dihydroorotate dehydrogenase (NAD+) catalytic subunit: QR721_05725.
5. Orotate + 5-Phospho-alpha-D-ribose 1-diphosphate <=> Orotidine 5'-phosphate. Orotidine 5'-phosphate + Diphosphate <=> Orotate + 5-Phospho-alpha-D-ribose 1-diphosphate (R01870, EC 2.4.2.10). Catalysed by orotate phosphoribosyltransferase: pyrE (QR721_05735).
6. Orotidine 5'-phosphate => UMP. Orotidine 5'-phosphate <=> UMP + CO2 (R00965, EC 4.1.1.23). Catalysed by orotidine-5'-phosphate decarboxylase: pyrF (QR721_05730).

## Pyrimidine deoxyribonucleotide biosynthesis, UDP => dTTP (module M00938, partly present)
1. UDP => dUDP. Reaction R02018 (QR721_11940, QR721_11930), as in step 7 of module M00053.
2. dUDP <=> dUTP. Reaction R02331 (ndk), as in step 8 of module M00053.
3. dUTP => dUMP. Reaction R02100.
4. dUMP => dTMP. dUMP + 5,10-Methylenetetrahydrofolate <=> Dihydrofolate + dTMP (R02101, EC 2.1.1.45). Catalysed by thymidylate synthase: QR721_06970.
5. dTMP => dTDP. ATP + dTMP <=> ADP + dTDP (R02094, EC 2.7.4.9). Catalysed by dTMP kinase: tmk (QR721_00175).
6. dTDP <=> dTTP. ATP + dTDP <=> ADP + dTTP (R02093, EC 2.7.4.6). Catalysed by nucleoside-diphosphate kinase: ndk.

## Further reactions
* Uracil => UMP. UMP + Diphosphate <=> Uracil + 5-Phospho-alpha-D-ribose 1-diphosphate (R00966, EC 2.4.2.9). Catalysed by uracil phosphoribosyltransferase: upp (QR721_11190); pyrimidine operon attenuation protein / uracil phosphoribosyltransferase: pyrR (QR721_05705).
* Uridine <=> Uracil. Uridine + Orthophosphate <=> Uracil + alpha-D-Ribose 1-phosphate (R01876, EC 2.4.2.2). Catalysed by pyrimidine-nucleoside phosphorylase: QR721_07425.
* dUMP => dUDP. ATP + dUMP <=> ADP + dUDP (R02098, EC 2.7.4.9). Catalysed by dTMP kinase: tmk.
* Deoxyuridine => dUMP. ATP + Deoxyuridine <=> ADP + dUMP (R02099, EC 2.7.1.21). Catalysed by thymidine kinase: QR721_11360.
* Deoxyuridine <=> Uracil. Deoxyuridine + Orthophosphate <=> Uracil + 2-Deoxy-D-ribose 1-phosphate (R02484, EC 2.4.2.2). Catalysed by pyrimidine-nucleoside phosphorylase: QR721_07425.
* Thymidine => dTMP. ATP + Thymidine <=> ADP + dTMP (R01567, EC 2.7.1.21). Catalysed by thymidine kinase: QR721_11360.
* Thymidine <=> Thymine + 2-Deoxy-D-ribose 1-phosphate. Thymidine + Orthophosphate <=> Thymine + 2-Deoxy-D-ribose 1-phosphate (R01570, EC 2.4.2.2). Catalysed by pyrimidine-nucleoside phosphorylase: QR721_07425.
* Cytosine => Uracil. Cytosine + H2O <=> Uracil + Ammonia (R00974, EC 3.5.4.1). Catalysed by cytosine/creatinine deaminase: QR721_01420.
* Cytosine <=> Cytidine. Cytidine + Orthophosphate <=> Cytosine + alpha-D-Ribose 1-phosphate (R02296, EC 2.4.2.2). Catalysed by pyrimidine-nucleoside phosphorylase: QR721_07425.
* CMP <=> CDP. ATP + CMP <=> ADP + CDP (R00512, EC 2.7.4.25). Catalysed by CMP/dCMP kinase: cmk (QR721_07245).
* dCMP => dUMP. dCMP + H2O <=> dUMP + Ammonia (R01663, EC 3.5.4.12). Catalysed by dCMP deaminase: QR721_08150.
* dCMP <=> dCDP. ATP + dCMP <=> ADP + dCDP (R01665, EC 2.7.4.25). Catalysed by CMP/dCMP kinase: cmk.
* 2'-Deoxy-5-hydroxymethylcytidine-5'-diphosphate => 2'-Deoxy-5-hydroxymethylcytidine-5'-triphosphate. 2'-Deoxy-5-hydroxymethylcytidine-5'-diphosphate + ATP <=> 2'-Deoxy-5-hydroxymethylcytidine-5'-triphosphate + ADP (R00139, EC 2.7.4.6). Catalysed by nucleoside-diphosphate kinase: ndk.
* Deoxycytidine => Deoxyuridine. Deoxycytidine + H2O <=> Deoxyuridine + Ammonia (R02485, EC 3.5.4.5). Catalysed by cytidine deaminase: QR721_07000.
* Cytidine => Uridine. Cytidine + H2O <=> Uridine + Ammonia (R01878, EC 3.5.4.5). Catalysed by cytidine deaminase: QR721_07000.
* 5-Methylcytosine => Thymine. 5-Methylcytosine + H2O <=> Thymine + Ammonia (R01411, EC 3.5.4.1). Catalysed by cytosine/creatinine deaminase: QR721_01420.
* 2',3'-Cyclic UMP => 3'-UMP. 2',3'-Cyclic UMP + H2O <=> 3'-UMP (R03538, EC 3.1.4.16). Catalysed by 2',3'-cyclic-nucleotide 2'-phosphodiesterase: QR721_06370.
* 2',3'-Cyclic CMP => 3'-CMP. 2',3'-Cyclic CMP + H2O <=> 3'-CMP (R03929, EC 3.1.4.16). Catalysed by 2',3'-cyclic-nucleotide 2'-phosphodiesterase: QR721_06370.

## Modules complete in this genome
* Pyrimidine ribonucleotide biosynthesis, UMP => UDP/UTP,CDP/CTP (M00052)
* Deoxyribonucleotide biosynthesis, ADP/GDP/CDP/UDP => dATP/dGTP/dCTP/dUTP (M00053)
